Polypeptide chain elongation in Saccharothrix espanaensis DSM 44229

Class: Protein biosynthesis. Proteins placed by automatic annotation (unreviewed entries).

Other members. Genes: efp (BN6_63230, K0K7Q7)
